Organism: Leuconostoc litchii. Proteins placed by automatic annotation (unreviewed entries).

Member: acyl phosphate:glycerol-3-phosphate acyltransferase (EC 2.3.1.275). Genes: plsY (ESZ47_00855, A0A6P2CL59)
  an acyl phosphate + sn-glycerol 3-phosphate = a 1-acyl-sn-glycero-3-phosphate + phosphate [RHEA:34075]
Member: phosphate acyltransferase (EC 2.3.1.274). Genes: plsX (ESZ47_04400, A0A6P2CMX8)
  a fatty acyl-[ACP] + phosphate = an acyl phosphate + holo-[ACP] [RHEA:42292]

Pathway: phospholipid metabolism (lipid metabolism) in Leuconostoc litchii.
